2763666.3 (emmamglass/ProbioticsAndWomensHealth): Biosynthesis of type II polyketide products
Organism: Zhenhengia yiwuensis
3 reactions and 2 genes.
The model file names no subsystems; reactions are grouped by the subsystem or pathway that their identifiers have in BiGG, VMH, KEGG or MetaCyc, so a group may be only a fragment of its pathway.

reaction | equation | compartment | EC | gene rule | PMID
rxn16195_c: R09354 | Plicamycin -> 4'-keto-mithramycin + 2 H+ | cytosol | - | ag:CAK50787 | -
rxn16175_c: aclacinomycin N:oxygen oxidoreductase | (1R,2R,4S)-2-ethyl-2,7-dihydroxy-1-(methoxycarbonyl)-6,11-dioxo-4-{[2,3,6-trideoxy-4-O-{2,6-dideoxy-4-O-[(2S,5S,6S)-5-hydroxy-6-methyltetrahydro-2H-pyran-2-yl]-alpha-L-lyxo-hexopyranosyl}-3-(dimethylammonio)-alpha-L-lyxo-hexopyranosyl]oxy}-1,2,3,4,6,11-hexahydrotetracen-5-olate + O2 -> (1R,2R,4S)-2-ethyl-2,7-dihydroxy-1-(methoxycarbonyl)-6,11-dioxo-4-{[2,3,6-trideoxy-4-O-{2,6-dideoxy-4-O-[(2R,6S)-6-methyl-5-oxotetrahydro-2H-pyran-2-yl]-alpha-L-lyxo-hexopyranosyl}-3-(dimethylammonio)-alpha-L-lyxo-hexopyranosyl]oxy}-1,2,3,4,6,11-hexahydrotetracen-5-olate + H2O2 | cytosol | 1.1.3.-, 1.1.3.45 | ag:ABI15166 | -
rxn16176_c: aclacinomycin A:oxygen oxidoreductase | O2 + (1R,2R,4S)-2-ethyl-2,7-dihydroxy-1-(methoxycarbonyl)-6,11-dioxo-4-{[2,3,6-trideoxy-4-O-{2,6-dideoxy-4-O-[(2R,6S)-6-methyl-5-oxotetrahydro-2H-pyran-2-yl]-alpha-L-lyxo-hexopyranosyl}-3-(dimethylammonio)-alpha-L-lyxo-hexopyranosyl]oxy}-1,2,3,4,6,11-hexahydrotetracen-5-olate -> (1R,2R,4S)-2-ethyl-2,7-dihydroxy-1-(methoxycarbonyl)-6,11-dioxo-4-{[2,3,6-trideoxy-4-O-{2,6-dideoxy-4-O-[(2R,6S)-6-methyl-5-oxo-5,6-dihydro-2H-pyran-2-yl]-alpha-L-lyxo-hexopyranosyl}-3-(dimethylazaniumyl)-alpha-L-lyxo-hexopyranosyl]oxy}-1,2,3,4,6,11-hexahydrotetracen-5-olate + H2O2 | cytosol | 1.3.3.-, 1.3.3.14 | ag:ABI15166 | -